Organism: Desulfarculus baarsii DSM 2075. Proteins placed by automatic annotation (unreviewed entries).

Sub-pathway: phenylpyruvate from prephenate
Step 1 of 1: prephenate dehydratase (EC 4.2.1.51); chorismate mutase (EC 5.4.99.5). Genes: Deba_0479 (E1QE66)
  prephenate + H(+) = 3-phenylpyruvate + CO2 + H2O [RHEA:21648]
  chorismate = prephenate [RHEA:13897]

Pathway: L-phenylalanine biosynthesis (amino-acid biosynthesis) in Desulfarculus baarsii DSM 2075.
